Purine metabolism - Citrus sinensis (Valencia orange)
KEGG pathway cit00230
Organism: Citrus sinensis (Valencia orange) (Eukaryotes > Plants > Eudicots > Rue family)
Derived from the reference map by orthology, which does not show that the pathway is active here.
Class: Metabolism > Nucleotide metabolism

[De novo purine biosynthesis, PRPP + glutamine => IMP (module M00048, complete in this genome)]
Step 1: 5-Phospho-alpha-D-ribose 1-diphosphate + L-Glutamine => 5-Phosphoribosylamine. 5-Phosphoribosylamine + Diphosphate + L-Glutamate <=> L-Glutamine + 5-Phospho-alpha-D-ribose 1-diphosphate + H2O (R01072, EC 2.4.2.14). Catalysed by amidophosphoribosyltransferase: 102622004.
Step 2: 5-Phosphoribosylamine => 5'-Phosphoribosylglycinamide. ATP + 5-Phosphoribosylamine + Glycine <=> ADP + Orthophosphate + 5'-Phosphoribosylglycinamide (R04144, EC 6.3.4.13). Catalysed by phosphoribosylamine---glycine ligase: 102615577.
Step 3: 5'-Phosphoribosylglycinamide => 5'-Phosphoribosyl-N-formylglycinamide. 10-Formyltetrahydrofolate + 5'-Phosphoribosylglycinamide <=> Tetrahydrofolate + 5'-Phosphoribosyl-N-formylglycinamide (R04325, EC 2.1.2.2). Catalysed by phosphoribosylglycinamide formyltransferase: 102631099.
Step 4: 5'-Phosphoribosyl-N-formylglycinamide => 2-(Formamido)-N1-(5'-phosphoribosyl)acetamidine. ATP + 5'-Phosphoribosyl-N-formylglycinamide + L-Glutamine + H2O <=> ADP + Orthophosphate + 2-(Formamido)-N1-(5'-phosphoribosyl)acetamidine + L-Glutamate (R04463, EC 6.3.5.3). Catalysed by phosphoribosylformylglycinamidine synthase: 102627776.
Step 5: 2-(Formamido)-N1-(5'-phosphoribosyl)acetamidine => Aminoimidazole ribotide. ATP + 2-(Formamido)-N1-(5'-phosphoribosyl)acetamidine <=> ADP + Orthophosphate + Aminoimidazole ribotide (R04208, EC 6.3.3.1). Catalysed by phosphoribosylformylglycinamidine cyclo-ligase: 102611038, 127902964.
Step 6: Aminoimidazole ribotide => 5-Carboxyamino-1-(5-phospho-D-ribosyl)imidazole. Reaction R07404. No gene is listed for this step.
Step 7: 5-Carboxyamino-1-(5-phospho-D-ribosyl)imidazole <=> 1-(5-Phospho-D-ribosyl)-5-amino-4-imidazolecarboxylate. Reaction R07405. No gene is listed for this step.
- Alternative to steps 6-7: Aminoimidazole ribotide <=> 1-(5-Phospho-D-ribosyl)-5-amino-4-imidazolecarboxylate. 1-(5-Phospho-D-ribosyl)-5-amino-4-imidazolecarboxylate <=> Aminoimidazole ribotide + CO2 (R04209, EC 4.1.1.21). Catalysed by phosphoribosylaminoimidazole carboxylase: 102626933.
Step 8: 1-(5-Phospho-D-ribosyl)-5-amino-4-imidazolecarboxylate <=> 1-(5'-Phosphoribosyl)-5-amino-4-(N-succinocarboxamide)-imidazole. ATP + 1-(5-Phospho-D-ribosyl)-5-amino-4-imidazolecarboxylate + L-Aspartate <=> ADP + Orthophosphate + 1-(5'-Phosphoribosyl)-5-amino-4-(N-succinocarboxamide)-imidazole (R04591, EC 6.3.2.6). Catalysed by phosphoribosylaminoimidazole-succinocarboxamide synthase: 102609947.
Step 9: 1-(5'-Phosphoribosyl)-5-amino-4-(N-succinocarboxamide)-imidazole <=> 1-(5'-Phosphoribosyl)-5-amino-4-imidazolecarboxamide. 1-(5'-Phosphoribosyl)-5-amino-4-(N-succinocarboxamide)-imidazole <=> Fumarate + 1-(5'-Phosphoribosyl)-5-amino-4-imidazolecarboxamide (R04559, EC 4.3.2.2). Catalysed by adenylosuccinate lyase: 102621807.
Step 10: 1-(5'-Phosphoribosyl)-5-amino-4-imidazolecarboxamide => 1-(5'-Phosphoribosyl)-5-formamido-4-imidazolecarboxamide. 10-Formyltetrahydrofolate + 1-(5'-Phosphoribosyl)-5-amino-4-imidazolecarboxamide <=> Tetrahydrofolate + 1-(5'-Phosphoribosyl)-5-formamido-4-imidazolecarboxamide (R04560, EC 2.1.2.3). Catalysed by phosphoribosylaminoimidazolecarboxamide formyltransferase / IMP cyclohydrolase: 102621065.
Step 11: 1-(5'-Phosphoribosyl)-5-formamido-4-imidazolecarboxamide <=> IMP. IMP + H2O <=> 1-(5'-Phosphoribosyl)-5-formamido-4-imidazolecarboxamide (R01127, EC 3.5.4.10). Catalysed by phosphoribosylaminoimidazolecarboxamide formyltransferase / IMP cyclohydrolase: 102621065.

[Guanine ribonucleotide biosynthesis, IMP => GDP,GTP (module M00050, complete in this genome)]
Step 1: IMP => Xanthosine 5'-phosphate. IMP + NAD+ + H2O <=> Xanthosine 5'-phosphate + NADH + H+ (R01130, EC 1.1.1.205). Catalysed by IMP dehydrogenase: 102609170.
Step 2: Xanthosine 5'-phosphate => GMP. ATP + Xanthosine 5'-phosphate + Ammonia <=> AMP + Diphosphate + GMP (R01230, EC 6.3.5.2). Catalysed by GMP synthase (glutamine-hydrolysing): 102631051. Alternatively: ATP + Xanthosine 5'-phosphate + L-Glutamine + H2O <=> AMP + Diphosphate + GMP + L-Glutamate (R01231, EC 6.3.5.2). Catalysed by GMP synthase (glutamine-hydrolysing): 102631051.
Step 3: GMP <=> GDP. ATP + GMP <=> ADP + GDP (R00332, EC 2.7.4.8). Catalysed by guanylate kinase: 102611133, 102620867, 102622652.
Step 4: GDP <=> GTP. ATP + GDP <=> ADP + GTP (R00330, EC 2.7.4.6). Catalysed by nucleoside-diphosphate kinase: 102608035, 102623060, 102626041.

[Adenine ribonucleotide biosynthesis, IMP => ADP,ATP (module M00049, complete in this genome)]
Step 1: IMP => N6-(1,2-Dicarboxyethyl)-AMP. GTP + IMP + L-Aspartate <=> GDP + Orthophosphate + N6-(1,2-Dicarboxyethyl)-AMP (R01135, EC 6.3.4.4). Catalysed by adenylosuccinate synthase: 102613779, 102626965.
Step 2: N6-(1,2-Dicarboxyethyl)-AMP => AMP. N6-(1,2-Dicarboxyethyl)-AMP <=> Fumarate + AMP (R01083, EC 4.3.2.2). Catalysed by adenylosuccinate lyase: 102621807.
Step 3: AMP <=> ADP. ATP + AMP <=> 2 ADP (R00127, EC 2.7.4.3). Catalysed by adenylate kinase: 102614932, 102616896, 102619587, 102622174, 102627417, 102628633, 102630046, 102630068; adenylate kinase: 102619152.
Step 4: ADP <=> ATP. ATP + NDP <=> ADP + Nucleoside triphosphate (R00331, EC 2.7.4.6). Catalysed by nucleoside-diphosphate kinase: 102608035, 102623060, 102626041.

[Deoxyribonucleotide biosynthesis, ADP/GDP/CDP/UDP => dATP/dGTP/dCTP/dUTP (module M00053, complete in this genome)]
Step 1: ADP => dADP. dADP + Thioredoxin disulfide + H2O <=> Thioredoxin + ADP (R02017, EC 1.17.4.1). Catalysed by ribonucleoside-diphosphate reductase subunit M1: 102611797, 102612388, 102621651; ribonucleoside-diphosphate reductase subunit M2: 102614082, 102624257, 102625479.
Step 2: dADP <=> dATP. ATP + dADP <=> ADP + dATP (R01137, EC 2.7.4.6). Catalysed by nucleoside-diphosphate kinase: 102608035, 102623060, 102626041.
Step 3: New starting compound: GDP => dGDP. dGDP + Thioredoxin disulfide + H2O <=> GDP + Thioredoxin (R02019, EC 1.17.4.1). Catalysed by ribonucleoside-diphosphate reductase subunit M1: 102611797, 102612388, 102621651; ribonucleoside-diphosphate reductase subunit M2: 102614082, 102624257, 102625479.
Step 4: dGDP <=> dGTP. ATP + dGDP <=> ADP + dGTP (R01857, EC 2.7.4.6). Catalysed by nucleoside-diphosphate kinase: 102608035, 102623060, 102626041.
Step 5: New starting compound: CDP => dCDP. dCDP + Thioredoxin disulfide + H2O <=> Thioredoxin + CDP (R02024, EC 1.17.4.1). Catalysed by ribonucleoside-diphosphate reductase subunit M1: 102611797, 102612388, 102621651; ribonucleoside-diphosphate reductase subunit M2: 102614082, 102624257, 102625479.
Step 6: dCDP => dCTP. ATP + dCDP <=> ADP + dCTP (R02326, EC 2.7.4.6). Catalysed by nucleoside-diphosphate kinase: 102608035, 102623060, 102626041.
Step 7: New starting compound: UDP => dUDP. dUDP + Thioredoxin disulfide + H2O <=> Thioredoxin + UDP (R02018, EC 1.17.4.1). Catalysed by ribonucleoside-diphosphate reductase subunit M1: 102611797, 102612388, 102621651; ribonucleoside-diphosphate reductase subunit M2: 102614082, 102624257, 102625479.
Step 8: dUDP => dUTP. ATP + dUDP <=> ADP + dUTP (R02331, EC 2.7.4.6). Catalysed by nucleoside-diphosphate kinase: 102608035, 102623060, 102626041.

[Adenine ribonucleotide degradation, AMP => Urate (module M00958, partly present)]
Step 1: AMP => IMP. AMP + H2O <=> IMP + Ammonia (R00181, EC 3.5.4.6). Catalysed by AMP deaminase: 102615426, 102618723.
Step 2: IMP => Inosine. IMP + H2O <=> Inosine + Orthophosphate (R01126, EC 3.1.3.5). Catalysed by 5'/3'-nucleotidase: 102624443, 102626546.
Step 3: From the substrate of step 1: AMP => Adenosine. AMP + H2O <=> Adenosine + Orthophosphate (R00183, EC 3.1.3.5). Catalysed by 5'/3'-nucleotidase: 102624443, 102626546.
Step 4: Adenosine => Inosine. Reaction R01560. No gene is listed for this step.
Step 5: Inosine <=> Hypoxanthine. Reaction R01863. No gene is listed for this step.
Step 6: Hypoxanthine => Xanthine. Hypoxanthine + NAD+ + H2O <=> Xanthine + NADH + H+ (R01768, EC 1.17.1.4). Catalysed by xanthine dehydrogenase/oxidase: 102622737. Alternatively: Hypoxanthine + Oxygen + H2O <=> Xanthine + Hydrogen peroxide (R01769, EC 1.17.3.2). Catalysed by xanthine dehydrogenase/oxidase: 102622737.
Step 7: Xanthine => Urate. Xanthine + NAD+ + H2O <=> Urate + NADH + H+ (R02103, EC 1.17.1.4). Catalysed by xanthine dehydrogenase/oxidase: 102622737. Alternatively: Xanthine + H2O + Oxygen <=> Urate + Hydrogen peroxide (R02107, EC 1.17.3.2). Catalysed by xanthine dehydrogenase/oxidase: 102622737.

[Purine degradation, xanthine => urea (module M00546, partly present)]
Step 1: Xanthine => Urate. Reaction R02103 (102622737), as in step 7 of module M00958. Alternatively: Reaction R02107 (102622737), as in step 7 of module M00958.
Step 2: Urate => 5-Hydroxyisourate. Urate + Oxygen + H2O <=> 5-Hydroxyisourate + Hydrogen peroxide (R02106, EC 1.7.3.3). Catalysed by urate oxidase: 102631080.
Step 3: 5-Hydroxyisourate => 5-Hydroxy-2-oxo-4-ureido-2,5-dihydro-1H-imidazole-5-carboxylate. 5-Hydroxyisourate + H2O <=> 5-Hydroxy-2-oxo-4-ureido-2,5-dihydro-1H-imidazole-5-carboxylate (R06601, EC 3.5.2.17). Catalysed by 5-hydroxyisourate hydrolase / 2-oxo-4-hydroxy-4-carboxy-5-ureidoimidazoline decarboxylase: 102628757.
Step 4: 5-Hydroxy-2-oxo-4-ureido-2,5-dihydro-1H-imidazole-5-carboxylate => (S)-Allantoin. 5-Hydroxy-2-oxo-4-ureido-2,5-dihydro-1H-imidazole-5-carboxylate <=> (S)-Allantoin + CO2 (R06604, EC 4.1.1.97). Catalysed by 5-hydroxyisourate hydrolase / 2-oxo-4-hydroxy-4-carboxy-5-ureidoimidazoline decarboxylase: 102628757.
Step 5: (S)-Allantoin <=> Allantoate. (S)-Allantoin + H2O <=> Allantoate (R02425, EC 3.5.2.5). Catalysed by allantoinase: 102631418.
Step 6: Allantoate <=> Urea. Reaction R02422. No gene is listed for this step.

[Further reactions]
- GMP => Guanosine. GMP + H2O <=> Guanosine + Orthophosphate (R01227, EC 3.1.3.5). Catalysed by 5'/3'-nucleotidase: 102624443, 102626546.
- D-Ribose 5-phosphate => 5-Phospho-alpha-D-ribose 1-diphosphate. ATP + D-Ribose 5-phosphate <=> AMP + 5-Phospho-alpha-D-ribose 1-diphosphate (R01049, EC 2.7.6.1). Catalysed by ribose-phosphate pyrophosphokinase: 102610613, 102626622.
- 1-(5'-Phosphoribosyl)-5-amino-4-imidazolecarboxamide <=> 5-Amino-4-imidazolecarboxyamide. 1-(5'-Phosphoribosyl)-5-amino-4-imidazolecarboxamide + Diphosphate <=> 5-Amino-4-imidazolecarboxyamide + 5-Phospho-alpha-D-ribose 1-diphosphate (R04378, EC 2.4.2.7). Catalysed by adenine phosphoribosyltransferase: 102618730, 102619309, 102621941, 102627676.
- Hypoxanthine => IMP. IMP + Diphosphate <=> Hypoxanthine + 5-Phospho-alpha-D-ribose 1-diphosphate (R01132, EC 2.4.2.8). Catalysed by hypoxanthine phosphoribosyltransferase: 102612345.
- dAMP <=> dADP. ATP + dAMP <=> ADP + dADP (R01547, EC 2.7.4.3). Catalysed by adenylate kinase: 102614932, 102616896, 102619587, 102622174, 102627417, 102628633, 102630046, 102630068; adenylate kinase: 102619152.
- dAMP <=> Deoxyadenosine. dAMP + H2O <=> Deoxyadenosine + Orthophosphate (R02088, EC 3.1.3.5, 3.1.3.89). Catalysed by 5'/3'-nucleotidase: 102624443, 102626546; 5'-deoxynucleotidase: 102612387, 102630332.
- Adenine => 8-Hydroxyadenine. Adenine + NAD+ + H2O <=> 8-Hydroxyadenine + NADH + H+ (R12987, EC 1.17.1.4). Catalysed by xanthine dehydrogenase/oxidase: 102622737.
- 8-Hydroxyadenine => 2,8-Dihydroxyadenine. 8-Hydroxyadenine + NAD+ + H2O <=> 2,8-Dihydroxyadenine + NADH + H+ (R12988, EC 1.17.1.4). Catalysed by xanthine dehydrogenase/oxidase: 102622737.
- 8-Hydroxyadenine => 2,8-Dihydroxyadenine. 8-Hydroxyadenine + H2O + Oxygen <=> 2,8-Dihydroxyadenine + Hydrogen peroxide (R12990, EC 1.17.3.2). Catalysed by xanthine dehydrogenase/oxidase: 102622737.
- Adenine => 8-Hydroxyadenine. Adenine + H2O + Oxygen <=> 8-Hydroxyadenine + Hydrogen peroxide (R12989, EC 1.17.3.2). Catalysed by xanthine dehydrogenase/oxidase: 102622737.
- AMP <=> Adenine. AMP + Diphosphate <=> Adenine + 5-Phospho-alpha-D-ribose 1-diphosphate (R00190, EC 2.4.2.7). Catalysed by adenine phosphoribosyltransferase: 102618730, 102619309, 102621941, 102627676.
- Adenosine <=> AMP. ATP + Adenosine <=> ADP + AMP (R00185, EC 2.7.1.20). Catalysed by adenosine kinase: 102607566, 102619122.
- Xanthine => Xanthosine 5'-phosphate. Xanthosine 5'-phosphate + Diphosphate <=> Xanthine + 5-Phospho-alpha-D-ribose 1-diphosphate (R02142, EC 2.4.2.8). Catalysed by hypoxanthine phosphoribosyltransferase: 102612345.
- Xanthosine 5'-phosphate => Xanthosine. Xanthosine 5'-phosphate + H2O <=> Xanthosine + Orthophosphate (R02719, EC 3.1.3.5). Catalysed by 5'/3'-nucleotidase: 102624443, 102626546.
- Allantoate => (S)-Ureidoglycine. Allantoate + H2O <=> (S)-Ureidoglycine + Ammonia + CO2 (R02423, EC 3.5.3.9). Catalysed by allantoate deiminase: 102626654.
- (S)-Ureidoglycine => (S)-Ureidoglycolate. (S)-Ureidoglycine + H2O <=> (S)-Ureidoglycolate + Ammonia (R05554, EC 3.5.3.26). Catalysed by (S)-ureidoglycine aminohydrolase: 102624772.
- (S)-Ureidoglycolate <=> Ammonia + CO2 + Glyoxylate. (S)-Ureidoglycolate + H2O <=> Glyoxylate + 2 Ammonia + CO2 (R00469, EC 3.5.1.116). Catalysed by ureidoglycolate amidohydrolase: 102621156, 127898631, 127901109.
- Urea => HCO3- + Ammonia. Urea + 2 H2O <=> HCO3- + 2 Ammonia (R13420, EC 3.5.1.5). Catalysed by urease: 102621210.
- ADP => AMP. ADP + H2O <=> AMP + Orthophosphate (R00122, EC 3.6.1.5). Catalysed by apyrase: 102616215; apyrase: 102627845.
- P1,P4-Bis(5'-adenosyl)tetraphosphate => ATP. P1,P4-Bis(5'-adenosyl)tetraphosphate + H2O <=> ATP + AMP (R00184, EC 3.6.1.17). Catalysed by bis(5'-nucleosidyl)-tetraphosphatase: 102608969.
- ATP => ADP. ATP + H2O <=> ADP + Orthophosphate (R00086, EC 3.6.1.15, 3.6.1.5). Catalysed by apyrase: 102616215; nucleoside-triphosphatase: 102631298; apyrase: 102627845.
- ATP => AMP. ATP + H2O <=> AMP + Diphosphate (R00087, EC 3.6.1.9). Catalysed by ectonucleotide pyrophosphatase/phosphodiesterase family member 1/3: 102630945.
- Guanine => GMP. GMP + Diphosphate <=> Guanine + 5-Phospho-alpha-D-ribose 1-diphosphate (R01229, EC 2.4.2.8). Catalysed by hypoxanthine phosphoribosyltransferase: 102612345.
- Guanosine => Xanthosine. Guanosine + H2O <=> Xanthosine + Ammonia (R02145, EC 3.5.4.15). Catalysed by guanosine deaminase: 102607782, 102609166.
- GDP => GMP. GDP + H2O <=> GMP + Orthophosphate (R00328, EC 3.6.1.5). Catalysed by apyrase: 102616215; apyrase: 102627845.
- dGTP => dGMP. dGTP + H2O <=> dGMP + Diphosphate (R01855, EC 3.6.1.-). Catalysed by XTP/dITP diphosphohydrolase: 102608845.
- dGMP <=> Deoxyguanosine. dGMP + H2O <=> Deoxyguanosine + Orthophosphate (R01968, EC 3.1.3.5, 3.1.3.89). Catalysed by 5'/3'-nucleotidase: 102624443, 102626546; 5'-deoxynucleotidase: 102612387, 102630332.
- dGMP <=> dGDP. ATP + dGMP <=> ADP + dGDP (R02090, EC 2.7.4.8). Catalysed by guanylate kinase: 102611133, 102620867, 102622652.
- N6-Succino-2-amino-2'-deoxyadenylate => dZMP. N6-Succino-2-amino-2'-deoxyadenylate <=> dZMP + Fumarate (R12851, EC 4.3.2.2). Catalysed by adenylosuccinate lyase: 102621807.
- dZMP => dZDP. dZMP + ATP <=> dZDP + ADP (R12852, EC 2.7.4.8). Catalysed by guanylate kinase: 102611133, 102620867, 102622652.
- dZDP => dZTP. dZDP + ATP <=> dZTP + ADP (R12853, EC 2.7.4.6). Catalysed by nucleoside-diphosphate kinase: 102608035, 102623060, 102626041.
- GTP => GDP. GTP + H2O <=> GDP + Orthophosphate (R00335, EC 3.6.1.5). Catalysed by apyrase: 102616215; apyrase: 102627845.
- GTP => GMP. GTP + H2O <=> GMP + Diphosphate (R00426, EC 3.6.1.9). Catalysed by ectonucleotide pyrophosphatase/phosphodiesterase family member 1/3: 102630945.
- GTP => Guanosine 3'-diphosphate 5'-triphosphate. ATP + GTP <=> AMP + Guanosine 3'-diphosphate 5'-triphosphate (R00429, EC 2.7.6.5). Catalysed by GTP pyrophosphokinase: 102613411, 102615612, 102624714.
- Guanosine 3'-diphosphate 5'-triphosphate <=> Guanosine 3',5'-bis(diphosphate). Guanosine 3'-diphosphate 5'-triphosphate + H2O <=> Guanosine 3',5'-bis(diphosphate) + Orthophosphate (R03409, EC 3.6.1.11). Catalysed by exopolyphosphatase: 102609527.
- GTP => 3',5'-Cyclic GMP. GTP <=> 3',5'-Cyclic GMP + Diphosphate (R00434, EC 4.6.1.2). Catalysed by phytosulfokine receptor 1: 102619276; leucine-rich repeat receptor-like protein kinase PEPR: 102607625, 102624741; guanylate cyclase: 102614576.
- GTP => P1,P4-Bis(5'-guanosyl) tetraphosphate. P1,P4-Bis(5'-guanosyl) tetraphosphate + H2O <=> GTP + GMP (R01232, EC 3.6.1.17). Catalysed by bis(5'-nucleosidyl)-tetraphosphatase: 102608969.
- P1,P3-Bis(5'-adenosyl) triphosphate => ADP. P1,P3-Bis(5'-adenosyl) triphosphate + H2O <=> ADP + AMP (R00187, EC 3.6.1.29). Catalysed by bis(5'-adenosyl)-triphosphatase: 102609440, 102621441, 102621732.
- ITP => IDP. ITP + H2O <=> IDP + Orthophosphate (R00719, EC 3.6.1.5). Catalysed by apyrase: 102616215; apyrase: 102627845.
- IDP <=> ITP. ATP + IDP <=> ADP + ITP (R00722, EC 2.7.4.6). Catalysed by nucleoside-diphosphate kinase: 102608035, 102623060, 102626041.
- ITP => IMP. ITP + H2O <=> IMP + Diphosphate (R00720, EC 3.6.1.66). Catalysed by XTP/dITP diphosphohydrolase: 102608845.
- IDP => IMP. IDP + H2O <=> IMP + Orthophosphate (R00961, EC 3.6.1.5). Catalysed by apyrase: 102616215; apyrase: 102627845.
- ADP-ribose => D-Ribose 5-phosphate. ADP-ribose + H2O <=> AMP + D-Ribose 5-phosphate (R01054, EC 3.6.1.13, 3.6.1.53). Catalysed by manganese-dependent ADP-ribose/CDP-alcohol diphosphatase: 102626985; ADP-ribose/FAD diphosphatase: 102624667; ADP-ribose/NAD+ diphosphatase: 102610824, 102614497.
- ADP-ribose => alpha-D-Ribose 1-phosphate. ADP-ribose + H2O <=> alpha-D-Ribose 1-phosphate + AMP (R01885, EC 3.6.1.21). Catalysed by ADP-sugar diphosphatase: 102620274.
- alpha-D-Ribose 1-phosphate <=> D-Ribose 5-phosphate (R01057, EC 5.4.2.2). Catalysed by phosphoglucomutase: 102609059, 102623504.
- P1,P4-Bis(5'-xanthosyl) tetraphosphate => XTP. P1,P4-Bis(5'-xanthosyl) tetraphosphate + H2O <=> XTP + Xanthosine 5'-phosphate (R02805, EC 3.6.1.17). Catalysed by bis(5'-nucleosidyl)-tetraphosphatase: 102608969.
- XTP => Xanthosine 5'-phosphate. XTP + H2O <=> Xanthosine 5'-phosphate + Diphosphate (R02720, EC 3.6.1.66). Catalysed by XTP/dITP diphosphohydrolase: 102608845.
- dIDP <=> dITP. ATP + dIDP <=> ADP + dITP (R03530, EC 2.7.4.6). Catalysed by nucleoside-diphosphate kinase: 102608035, 102623060, 102626041.
- dITP => 2'-Deoxyinosine 5'-phosphate. dITP + H2O <=> 2'-Deoxyinosine 5'-phosphate + Diphosphate (R03531, EC 3.6.1.66). Catalysed by XTP/dITP diphosphohydrolase: 102608845.
- 3'-AMP => Adenosine. 3'-AMP + H2O <=> Adenosine + Orthophosphate (R01562, EC 3.1.3.6). Catalysed by 5'/3'-nucleotidase: 102624443, 102626546.
- Guanosine 3'-phosphate => Guanosine. Guanosine 3'-phosphate + H2O <=> Guanosine + Orthophosphate (R02148, EC 3.1.3.6). Catalysed by 5'/3'-nucleotidase: 102624443, 102626546.
- Sulfate => Adenylyl sulfate. ATP + Sulfate <=> Diphosphate + Adenylyl sulfate (R00529, EC 2.7.7.4). Catalysed by 3'-phosphoadenosine 5'-phosphosulfate synthase: 102622748, 102629232.
- Adenylyl sulfate => 3'-Phosphoadenylyl sulfate. ATP + Adenylyl sulfate <=> ADP + 3'-Phosphoadenylyl sulfate (R00509, EC 2.7.1.25). Catalysed by adenylylsulfate kinase: 102621014, 102621720; 3'-phosphoadenosine 5'-phosphosulfate synthase: 102622748, 102629232.

[Modules complete in this genome]
- De novo purine biosynthesis, PRPP + glutamine => IMP (M00048)
- Adenine ribonucleotide biosynthesis, IMP => ADP,ATP (M00049)
- Guanine ribonucleotide biosynthesis, IMP => GDP,GTP (M00050)
- Deoxyribonucleotide biosynthesis, ADP/GDP/CDP/UDP => dATP/dGTP/dCTP/dUTP (M00053)
- PRPP biosynthesis, ribose-5P => PRPP (M00005)
